A KEGG organism pathway
Organism: Allofrancisella frigidaquae (Prokaryotes > Bacteria > other Gammaproteobacteria > Allofrancisella)
The steps and any description are KEGG's general ones. This genome's genes are matched to them by orthology.
Only part of this genome's gene assignments is listed here.

Reaction sequence 1
1) Pantothenate => D-4'-Phosphopantothenate. ATP + Pantothenate <=> ADP + D-4'-Phosphopantothenate (R03018, EC 2.7.1.33). Catalysed by type III pantothenate kinase: E3E15_06555.
2) D-4'-Phosphopantothenate => (R)-4'-Phosphopantothenoyl-L-cysteine. CTP + D-4'-Phosphopantothenate + L-Cysteine <=> CMP + Diphosphate + (R)-4'-Phosphopantothenoyl-L-cysteine (R04231, EC 6.3.2.5). Catalysed by phosphopantothenoylcysteine decarboxylase / phosphopantothenate---cysteine ligase: coaBC (E3E15_03690).
3) (R)-4'-Phosphopantothenoyl-L-cysteine => Pantetheine 4'-phosphate. (R)-4'-Phosphopantothenoyl-L-cysteine <=> Pantetheine 4'-phosphate + CO2 (R03269, EC 4.1.1.36). Catalysed by phosphopantothenoylcysteine decarboxylase / phosphopantothenate---cysteine ligase: coaBC.
4) Pantetheine 4'-phosphate <=> Dephospho-CoA. ATP + Pantetheine 4'-phosphate <=> Diphosphate + Dephospho-CoA (R03035, EC 2.7.7.3). Catalysed by pantetheine-phosphate adenylyltransferase: coaD (E3E15_02590).
5) Dephospho-CoA => CoA. ATP + Dephospho-CoA <=> ADP + CoA (R00130, EC 2.7.1.24). Catalysed by dephospho-CoA kinase: E3E15_01315.

Further reactions
Pantetheine => Pantetheine 4'-phosphate. ATP + Pantetheine <=> ADP + Pantetheine 4'-phosphate (R02971, EC 2.7.1.33). Catalysed by type III pantothenate kinase: E3E15_06555.
N-((R)-Pantothenoyl)-L-cysteine => (R)-4'-Phosphopantothenoyl-L-cysteine. ATP + N-((R)-Pantothenoyl)-L-cysteine <=> ADP + (R)-4'-Phosphopantothenoyl-L-cysteine (R04391, EC 2.7.1.33). Catalysed by type III pantothenate kinase: E3E15_06555.

Name of this pathway: Pantothenate and CoA biosynthesis - Allofrancisella frigidaquae
KEGG pathway afri00770
Class: Metabolism > Metabolism of cofactors and vitamins

Modules complete in this genome
Coenzyme A biosynthesis, pantothenate => CoA (M00120)
